One subsystem of Gut microbiome atlas model msp_0281, a genome-scale metabolic model of Catenibacterium sp. CAG:290 (metagenomic species pangenome msp_0281): 15 reactions.
The model file names no subsystems; reactions are grouped by the subsystem or pathway that their identifiers have in BiGG, VMH, KEGG or MetaCyc, so a group may be only a fragment of its pathway.

1. 4-Hydroxy-2-oxoglutarate glyoxylate-lyase, EC 4.1.3.16, 4.1.1.3, 4.1.2.14
   4-Hydroxy-2-oxoglutarate => Pyruvate + Glyoxalate  (cytosol)

2. Glycolate:NADP+ oxidoreductase, EC 1.1.1.79, 1.1.1.26
   NADPH + Glyoxalate + H+ => NADP + Glycolate  (cytosol)

3. (S)-2-Hydroxy-acid:oxygen 2-oxidoreductase, EC 1.1.3.15
   O2 + Glycolate => H2O2 + Glyoxalate  (cytosol)

4. Glycolate:NAD+ oxidoreductase, EC 1.1.1.26, 1.1.1.29
   NADH + Glyoxalate + H+ => NAD + Glycolate  (cytosol)

5. 10-Formyltetrahydrofolate amidohydrolase, EC 3.5.1.10
   H2O + 10-Formyltetrahydrofolate => Formate + H+ + Tetrahydrofolate  (cytosol)

6. Formate:NAD+ oxidoreductase, EC 1.2.1.2
   NAD + Formate => NADH + CO2  (cytosol)

7. glycine synthase, EC 2.1.2.10
   NAD + Glycine + Tetrahydrofolate <=> NADH + CO2 + NH3 + 5-10-Methylenetetrahydrofolate  (cytosol)

8. 2-Phosphoglycolate phosphohydrolase, EC 3.1.3.18
   H2O + 2-Phosphoglycolate => Phosphate + H+ + Glycolate  (cytosol)

9. (R)-Glycerate:NAD+ oxidoreductase, EC 1.1.1.60
   NADH + H+ + Tartronate semialdehyde => NAD + Glycerate  (cytosol)

10. (R)-Glycerate:NADP+ oxidoreductase, EC 1.1.1.60
   NADPH + H+ + Tartronate semialdehyde => NADP + Glycerate  (cytosol)

11. Glycol:NAD+ oxidoreductase, EC 1.1.1.77
   NAD + 1,2-Ethanediol <=> NADH + H+ + Glycolaldehyde  (cytosol)

12. (R)-3-Hydroxybutanoyl-CoA:NADP+ oxidoreductase, EC 1.1.1.36
   NADPH + H+ + Acetoacetyl-CoA => NADP + (R)-3-Hydroxybutanoyl-CoA  (cytosol)

13. meso-Tartaric acid:NAD+ oxidoreductase, EC 1.1.1.93
   NADH + H+ + Oxaloglycolate => NAD + meso-Tartrate  (cytosol)

14. tartrate dehydrogenase, EC 1.1.1.93
   NADH + H+ + Oxaloglycolate => NAD + Tartrate  (cytosol)

15. L-Glutamate:ferredoxin oxidoreductase (transaminating), EC 1.4.7.1
   2-Oxoglutarate + L-Glutamine + 2 H+ + 2 Reducedferredoxin => 2 L-Glutamate + 2 Oxidizedferredoxin  (cytosol)

Subsystem: Glyoxylate and dicarboxylate metabolism